RNA biosynthesis > RNA polymerase II-dependent transcription > transcription elongation > ELONGATOR transcription elongation complex > component ELP4
Calamus simplicifolius, MapMan bin assignment (PLAZA 5.0)

Identifier: 15.3.5.2.4
Parent bin: RNA biosynthesis > RNA polymerase II-dependent transcription > transcription elongation > ELONGATOR transcription elongation complex

Genes assigned to this bin (2):
- CALSI_Maker00045956
- CALSI_Maker00041068
